AGORA2 Pseudomonas alcaliphila 34: Purine catabolism
Organism: Pseudomonas alcaliphila 34
13 reactions and 14 genes.
Reactions are grouped by the subsystem they have in other AGORA2 strains.

1. 5aizc decarboxylase (5AIZCDC), EC 4.1.1.21
   5-amino-1-(5-phospho-D-ribosyl)imidazole-4-carboxylate + proton => 5-amino-1-(5-phospho-D-ribosyl)imidazole + Carbon dioxide  (cytoplasm)
   Genes: (g.25866.CDS.1852 and g.25866.CDS.1731) or g.25866.CDS.1731 or g.25866.CDS.1852

2. Adenosine Deaminase (ADA), EC 3.5.4.4
   Adenosine + Water + proton => Inosine + Ammonium  (cytoplasm)
   Genes: g.25866.CDS.845

3. Purine-Nucleoside Phosphorylase (Inosine) (PUNP5), EC 2.4.2.1, 2.4.2.15
   Inosine + hydrogenphosphate <=> Hypoxanthine + alpha-D-Ribose 1-phosphate  (cytoplasm)
   Genes: g.25866.CDS.1824

4. Purine-Nucleoside Phosphorylase (Deoxyinosine) (PUNP6), EC 2.4.2.1, 2.4.2.4
   Deoxyinosine + hydrogenphosphate <=> 2-Deoxy-D-ribose 1-phosphate + Hypoxanthine  (cytoplasm)
   Genes: g.25866.CDS.1824

5. Purine-Nucleoside Phosphorylase (Deoxyadenosine) (PUNP2), EC 2.4.2.1
   2-deoxyadenosine + hydrogenphosphate <=> 2-Deoxy-D-ribose 1-phosphate + Adenine  (cytoplasm)
   Genes: g.25866.CDS.1824

6. Purine-Nucleoside Phosphorylase (Deoxyguanosine) (PUNP4), EC 2.4.2.1, 2.4.2.4
   Deoxyguanosine + hydrogenphosphate <=> 2-Deoxy-D-ribose 1-phosphate + Guanine  (cytoplasm)
   Genes: g.25866.CDS.1824

7. Guanine Deaminase (GUAD), EC 3.5.4.3
   Guanine + Water + proton => Ammonium + Xanthine  (cytoplasm)
   Genes: g.25866.CDS.522 or g.25866.CDS.4643 or g.25866.CDS.845

8. xanthine phosphoribosyltransferase (XPPT), EC 2.4.2.22, 2.4.2.8
   5-Phospho-alpha-D-ribose 1-diphosphate + Xanthine => Diphosphate + Xanthosine 5-phosphate  (cytoplasm)
   Genes: 1248438.3.3783.peg

9. Xanthine:NAD+ Oxidoreductase (r0502), EC 1.17.1.4
   Water + Nicotinamide adenine dinucleotide + Xanthine => proton + Nicotinamide adenine dinucleotide - reduced + Urate  (cytoplasm)
   Genes: g.25866.CDS.4572 and g.25866.CDS.4688 and g.25866.CDS.4572

10. Purine-Nucleoside Phosphorylase (Guanosine) (PUNP3), EC 2.4.2.1, 2.4.2.15
   Guanosine + hydrogenphosphate <=> Guanine + alpha-D-Ribose 1-phosphate  (cytoplasm)
   Genes: g.25866.CDS.1824

11. adenosine hydrolase (ADNUC), EC 3.2.2.8
   Adenosine + Water => Adenine + D-ribose  (cytoplasm)
   Genes: g.25866.CDS.3502

12. 5-Nucleotidase (IMP) (NTD11), EC 3.1.3.5, 3.1.3.99
   Water + IMP => Inosine + hydrogenphosphate  (cytoplasm)
   Genes: g.25866.CDS.2382 or g.25866.CDS.3190

13. Ureidoglycine aminohydrolase (URDGLYAH), EC 3.5.3.26
   Water + Ureidoglycine <=> Ammonium + (-)-Ureidoglycolate  (cytoplasm)
   Genes: g.25866.CDS.3996 or g.25866.CDS.3974